RAF/MAP kinase cascade

Organism: Drosophila melanogaster
Source: Reactome R-DME-5673001; GO: MAPK cascade (GO:0000165)

Inferred computationally, by protein orthology, from the curated human pathway; names of forms and residue numbers follow that pathway's proteins.

Evidence (PubMed): 22569528, 22177953, 19091303, 21167873, 21388974, 20674547, 21372320, 24937142, 12068308, 17496923, 22535895, 17496919, 17496910, 15520807

Parent pathway: ERK1/ERK2 pathway
Sub-pathways:
- MAP2K and MAPK activation
- RAS processing
- RAF activation
- Negative regulation of MAPK pathway
- Regulation of RAS by GAPs

Steps in order:

Step 1. Intrinsic nucleotide exchange on RAS
Equation: p21 RAS:GDP [plasma membrane] + GTP [cytosol] => p21 RAS:GTP [plasma membrane] + GDP [cytosol]
Where:
  p21 RAS:GDP = complex of mature p21 RAS, GDP
  mature p21 RAS = any of S-Farn-Me-PalmS KRAS4A (Ras85D), S-Farn-Me PalmS NRAS (Ras85D), S-Farn-Me-2xPalmS HRAS (Ras85D), S-Farn-Me KRAS4B (Ras85D)
  S-Farn-Me-PalmS KRAS4A (Ras85D): with S-farnesyl-L-cysteine methyl ester at 186, S-palmitoyl-L-cysteine at 180
  S-Farn-Me PalmS NRAS (Ras85D): with S-farnesyl-L-cysteine methyl ester at 186, S-palmitoyl-L-cysteine at 181
  S-Farn-Me-2xPalmS HRAS (Ras85D): with S-farnesyl-L-cysteine methyl ester at 186, S-palmitoyl-L-cysteine at 181, S-palmitoyl-L-cysteine at 184
  S-Farn-Me KRAS4B (Ras85D): with S-farnesyl-L-cysteine methyl ester at 185
  p21 RAS:GTP = complex of mature p21 RAS, GTP
Evidence (PubMed): 25781681, 22750304, 28778966, 1898771
Follows, from another pathway: mature p21 RAS binds GDP (in RAS processing)
Leads to: step 2

Step 2. RAS intrinsic GTPase activity hydrolyzes GTP to GDP
Equation: p21 RAS:GTP => p21 RAS:GDP
Takes place in: plasma membrane
Enzyme or catalyst: p21 RAS:GTP, GTPase activity (active unit: RAS85D) (EC 3.6.5.-)
Evidence (PubMed): 23443682, 6148751, 21993244, 22589270
Leads to: step 1

Step 3. RAS GEFs promote RAS nucleotide exchange
Equation: p21 RAS:GDP [plasma membrane] + GTP [cytosol] => p21 RAS:GTP [plasma membrane] + GDP [cytosol]
Enzyme or catalyst: RAS GEFs [cytosol], guanyl-nucleotide exchange factor activity
Where:
  RAS GEFs = any of Activated FGFR1:p-FRS2:GRB2:SOS1, Activated FGFR1:p-SHC1:GRB2:SOS1, Activated FGFR2:p-FRS:GRB2:SOS1, Activated FGFR2:pY-SHC1:GRB2:SOS1, Activated FGFR3:p-FRS:GRB2:SOS1, Activated FGFR3:pY-SHC1:GRB2:SOS1, Activated FGFR4:p-FRS2:GRB2:SOS1, Activated FGFR4:pY-SHC1:GRB2:SOS1, Grb2:Sos:pFAK bound to NCAM1:pFyn, NRGs/EGFLs:p-ERBB4:p-ERBB2:GRB2:SOS1, GRB2:SOS1:p-Y349,350-SHC1:Phosphorylated ERBB2 heterodimers, GRB2:SOS1:p-Y349,350-SHC1:p-ERBB4, EGF:p-EGFR:p-ERBB2:GRB2:SOS1, GRB2-1:SOS1:p-Y-IRS1,p-Y-IRS2, GRB2-1:SOS1:p-Y427-SHC1, p-5Y-LAT:p-SHC1:GRB2:SOS1, EGF-like ligands:p-6Y-EGFR:GRB2:SOS1, EGF-like ligands:p-6Y-EGFR:p-Y349,350-SHC1:GRB2:SOS1, GRB2:SOS1:HB-EGF:p-6Y-EGFR, PDGF:Phospho-PDGF receptor dimer:Grb2:Sos1, SOS-1 bound to Tie2:Grb2, GRB2:SOS1:p-KIT complex, GRB2-1:SOS1:p-Y-SHC, PDZ-GEF, Homologues of RASGEF1A, 2x p-5Y-RET:GDNF:GFRA complexes:p-Y349,Y350,Y427-SHC1:GRB2-1:SOS1, 2x p-5Y-RET:GDNF:GFRA complexes:GRB2-1:SOS1, Active FLT3:GRB2:SOS1
  Activated FGFR1:p-FRS2:GRB2:SOS1 = complex of GRB2-1:SOS1, Activated FGFR1:p-FRS
  GRB2-1:SOS1 = complex of drk(1-217), Sos
  Activated FGFR1:p-FRS = any of Activated FGFR1:p-FRS2, Activated FGFR1:p-FRS3
  Activated FGFR1:p-FRS2 = complex of Activated FGFR1, phospho-Dmel\CG13398(1-508) {O4'-phospho-L-tyrosine at 436, O4'-phospho-L-tyrosine at 196, O4'-phospho-L-tyrosine at 306, O4'-phospho-L-tyrosine at 349, O4'-phospho-L-tyrosine at 392, O4'-phospho-L-tyrosine at 471}
  Activated FGFR1 = any of Activated FGFR1b homodimer, Activated FGFR1c homodimer, Activated FGFR1c bound to FGF23:Klotho
  Activated FGFR1b homodimer = complex of p-8Y-FGFR1b dimer, 2 bnl(18-239), HS
  p-8Y-FGFR1b dimer = complex of 2 p-8Y-FGFR1b (btl)
  p-8Y-FGFR1b (btl): with O4'-phospho-L-tyrosine at 463, O4'-phospho-L-tyrosine at 583, O4'-phospho-L-tyrosine at 585, O4'-phospho-L-tyrosine at 653, O4'-phospho-L-tyrosine at 654, O4'-phospho-L-tyrosine at 730, O4'-phospho-L-tyrosine at 766, O4'-phospho-L-tyrosine at 776
  HS = heparan sulfate
  Activated FGFR1c homodimer = complex of 2 bnl(31-206), 2 p-8Y-FGFR1c (btl), HS
  p-8Y-FGFR1c (btl): with O4'-phospho-L-tyrosine at 463, O4'-phospho-L-tyrosine at 583, O4'-phospho-L-tyrosine at 585, O4'-phospho-L-tyrosine at 653, O4'-phospho-L-tyrosine at 654, O4'-phospho-L-tyrosine at 730, O4'-phospho-L-tyrosine at 766, O4'-phospho-L-tyrosine at 776
  Activated FGFR1c bound to FGF23:Klotho = complex of 2 p-8Y-FGFR1c (btl), 2 Klotho bound to FGF23, HS
  Klotho bound to FGF23 = complex of Klotho homodimer, bnl(25-251)
  Klotho homodimer = complex of 2 Klotho
  Klotho = any of Membrane-bound Klotho homodimer, Secreted Klotho homodimer
  Membrane-bound Klotho homodimer = complex of 2 KL-1 (CG9701)
  Secreted Klotho homodimer = complex of 2 KL-2 (CG9701)
  Activated FGFR1:p-FRS3 = complex of phospho-Dmel\CG13398(2-492) {O4'-phospho-L-tyrosine at 192, O4'-phospho-L-tyrosine at 287, O4'-phospho-L-tyrosine at 322, O4'-phospho-L-tyrosine at 417, O4'-phospho-L-tyrosine at 455}, Activated FGFR1
  Activated FGFR1:p-SHC1:GRB2:SOS1 = complex of GRB2-1:SOS1, Activated FGFR1:p-SHC1
  Activated FGFR1:p-SHC1 = complex of Activated FGFR1, phospho-Shc(156-583) {O4'-phospho-L-tyrosine at 194, O4'-phospho-L-tyrosine at 195, O4'-phospho-L-tyrosine at 272}
  Activated FGFR2:p-FRS:GRB2:SOS1 = complex of GRB2-1:SOS1, Activated FGFR2:p-FRS
  Activated FGFR2:p-FRS = any of Activated FGFR2:p-FRS2, Activated FGFR2:p-FRS3
  Activated FGFR2:p-FRS2 = complex of Activated FGFR2, phospho-Dmel\CG13398(1-508) {O4'-phospho-L-tyrosine at 436, O4'-phospho-L-tyrosine at 196, O4'-phospho-L-tyrosine at 306, O4'-phospho-L-tyrosine at 349, O4'-phospho-L-tyrosine at 392, O4'-phospho-L-tyrosine at 471}
  Activated FGFR2 = any of Activated FGFR2b homodimer bound to FGF, Activated FGFR2c homodimer bound to FGF
  Activated FGFR2b homodimer bound to FGF = any of Activated FGFR2b long homodimer, Activated FGFR2b short homodimer bound to FGF
  Activated FGFR2b long homodimer = complex of 2 Homologues of p-8Y-FGFR2-3, 2 bnl(18-239), HS
  Homologues of p-8Y-FGFR2-3 = any of p-8Y-FGFR2-3 (htl), p-8Y-FGFR2-3 (btl)
  p-8Y-FGFR2-3 (htl): with O4'-phospho-L-tyrosine at 467, O4'-phospho-L-tyrosine at 587, O4'-phospho-L-tyrosine at 589, O4'-phospho-L-tyrosine at 657, O4'-phospho-L-tyrosine at 658, O4'-phospho-L-tyrosine at 734, O4'-phospho-L-tyrosine at 770, O4'-phospho-L-tyrosine at 780
  p-8Y-FGFR2-3 (btl): with O4'-phospho-L-tyrosine at 467, O4'-phospho-L-tyrosine at 587, O4'-phospho-L-tyrosine at 589, O4'-phospho-L-tyrosine at 657, O4'-phospho-L-tyrosine at 658, O4'-phospho-L-tyrosine at 734, O4'-phospho-L-tyrosine at 770, O4'-phospho-L-tyrosine at 780
  Activated FGFR2b short homodimer bound to FGF = complex of 2 Homologues of Phosphorylated Fibroblast growth factor receptor 2b short, 2 bnl(18-239), HS
  Homologues of Phosphorylated Fibroblast growth factor receptor 2b short = any of phospho-Phosphorylated Fibroblast growth factor receptor 2b short (htl), phospho-Phosphorylated Fibroblast growth factor receptor 2b short (btl)
  phospho-Phosphorylated Fibroblast growth factor receptor 2b short (htl): with O4'-phospho-L-tyrosine at 465, O4'-phospho-L-tyrosine at 585, O4'-phospho-L-tyrosine at 587, O4'-phospho-L-tyrosine at 655, O4'-phospho-L-tyrosine at 656, O4'-phospho-L-tyrosine at 732, O4'-phospho-L-tyrosine at 768, O4'-phospho-L-tyrosine at 777
  phospho-Phosphorylated Fibroblast growth factor receptor 2b short (btl): with O4'-phospho-L-tyrosine at 465, O4'-phospho-L-tyrosine at 585, O4'-phospho-L-tyrosine at 587, O4'-phospho-L-tyrosine at 655, O4'-phospho-L-tyrosine at 656, O4'-phospho-L-tyrosine at 732, O4'-phospho-L-tyrosine at 768, O4'-phospho-L-tyrosine at 777
  Activated FGFR2c homodimer bound to FGF = any of Activated FGFR2c long homodimer, Activated FGFR2c short homodimer bound to FGF
  Activated FGFR2c long homodimer = complex of 2 bnl(31-206), 2 Homologues of p-8Y-FGFR2c long, HS
  Homologues of p-8Y-FGFR2c long = any of p-8Y-FGFR2c long (htl), p-8Y-FGFR2c long (btl)
  p-8Y-FGFR2c long (htl): with O4'-phospho-L-tyrosine at 466, O4'-phospho-L-tyrosine at 586, O4'-phospho-L-tyrosine at 588, O4'-phospho-L-tyrosine at 656, O4'-phospho-L-tyrosine at 657, O4'-phospho-L-tyrosine at 733, O4'-phospho-L-tyrosine at 769, O4'-phospho-L-tyrosine at 779
  p-8Y-FGFR2c long (btl): with O4'-phospho-L-tyrosine at 466, O4'-phospho-L-tyrosine at 586, O4'-phospho-L-tyrosine at 588, O4'-phospho-L-tyrosine at 656, O4'-phospho-L-tyrosine at 657, O4'-phospho-L-tyrosine at 733, O4'-phospho-L-tyrosine at 769, O4'-phospho-L-tyrosine at 779
  Activated FGFR2c short homodimer bound to FGF = complex of 2 bnl(31-206), 2 Homologues of p-8Y-FGFR2-5, HS
  Homologues of p-8Y-FGFR2-5 = any of p-8Y-FGFR2-5 (htl), p-8Y-FGFR2-5 (btl)
  p-8Y-FGFR2-5 (htl): with O4'-phospho-L-tyrosine at 464, O4'-phospho-L-tyrosine at 584, O4'-phospho-L-tyrosine at 586, O4'-phospho-L-tyrosine at 654, O4'-phospho-L-tyrosine at 655, O4'-phospho-L-tyrosine at 731, O4'-phospho-L-tyrosine at 767, O4'-phospho-L-tyrosine at 777
  p-8Y-FGFR2-5 (btl): with O4'-phospho-L-tyrosine at 464, O4'-phospho-L-tyrosine at 584, O4'-phospho-L-tyrosine at 586, O4'-phospho-L-tyrosine at 654, O4'-phospho-L-tyrosine at 655, O4'-phospho-L-tyrosine at 731, O4'-phospho-L-tyrosine at 767, O4'-phospho-L-tyrosine at 777
  Activated FGFR2:p-FRS3 = complex of Activated FGFR2, phospho-Dmel\CG13398(2-492) {O4'-phospho-L-tyrosine at 192, O4'-phospho-L-tyrosine at 287, O4'-phospho-L-tyrosine at 322, O4'-phospho-L-tyrosine at 417, O4'-phospho-L-tyrosine at 455}
  Activated FGFR2:pY-SHC1:GRB2:SOS1 = complex of GRB2-1:SOS1, Activated FGFR2:pY-SHC1
  Activated FGFR2:pY-SHC1 = complex of Activated FGFR2, phospho-Shc(156-583) {O4'-phospho-L-tyrosine at 194, O4'-phospho-L-tyrosine at 195, O4'-phospho-L-tyrosine at 272}
  Activated FGFR3:p-FRS:GRB2:SOS1 = complex of GRB2-1:SOS1, Activated FGFR3:p-FRS
  Activated FGFR3:p-FRS = any of Activated FGFR3:p-FRS2, Activated FGFR3:p-FRS3
  Activated FGFR3:p-FRS2 = complex of phospho-Dmel\CG13398(1-508) {O4'-phospho-L-tyrosine at 436, O4'-phospho-L-tyrosine at 196, O4'-phospho-L-tyrosine at 306, O4'-phospho-L-tyrosine at 349, O4'-phospho-L-tyrosine at 392, O4'-phospho-L-tyrosine at 471}, Activated FGFR3
  Activated FGFR3 = any of Activated FGFR3b homodimer, Activated FGFR3c homodimer
  Activated FGFR3b homodimer = complex of 2 bnl(4-208), 2 Homologues of p-6Y-FGFR3b, HS
  Homologues of p-6Y-FGFR3b = any of p-6Y-FGFR3b (htl), p-6Y-FGFR3b (btl)
  p-6Y-FGFR3b (htl): with O4'-phospho-L-tyrosine at 579, O4'-phospho-L-tyrosine at 649, O4'-phospho-L-tyrosine at 650, O4'-phospho-L-tyrosine at 726, O4'-phospho-L-tyrosine at 762, O4'-phospho-L-tyrosine at 772
  p-6Y-FGFR3b (btl): with O4'-phospho-L-tyrosine at 579, O4'-phospho-L-tyrosine at 649, O4'-phospho-L-tyrosine at 650, O4'-phospho-L-tyrosine at 726, O4'-phospho-L-tyrosine at 762, O4'-phospho-L-tyrosine at 772
  Activated FGFR3c homodimer = complex of 2 bnl(31-206), 2 Homologues of p-6Y-FGFR3c, HS
  Homologues of p-6Y-FGFR3c = any of p-6Y-FGFR3c (htl), p-6Y-FGFR3c (btl)
  p-6Y-FGFR3c (htl): with O4'-phospho-L-tyrosine at 577, O4'-phospho-L-tyrosine at 647, O4'-phospho-L-tyrosine at 648, O4'-phospho-L-tyrosine at 724, O4'-phospho-L-tyrosine at 760, O4'-phospho-L-tyrosine at 770
  p-6Y-FGFR3c (btl): with O4'-phospho-L-tyrosine at 577, O4'-phospho-L-tyrosine at 647, O4'-phospho-L-tyrosine at 648, O4'-phospho-L-tyrosine at 724, O4'-phospho-L-tyrosine at 760, O4'-phospho-L-tyrosine at 770
  Activated FGFR3:p-FRS3 = complex of phospho-Dmel\CG13398(2-492) {O4'-phospho-L-tyrosine at 192, O4'-phospho-L-tyrosine at 287, O4'-phospho-L-tyrosine at 322, O4'-phospho-L-tyrosine at 417, O4'-phospho-L-tyrosine at 455}, Activated FGFR3
  Activated FGFR3:pY-SHC1:GRB2:SOS1 = complex of GRB2-1:SOS1, Activated FGFR3:pY-SHC1
  Activated FGFR3:pY-SHC1 = complex of phospho-Shc(156-583) {O4'-phospho-L-tyrosine at 194, O4'-phospho-L-tyrosine at 195, O4'-phospho-L-tyrosine at 272}, Activated FGFR3
  Activated FGFR4:p-FRS2:GRB2:SOS1 = complex of Activated FGFR4:p-FRS, GRB2-1:SOS1
  Activated FGFR4:p-FRS = any of Activated FGFR4:p-FRS2, Activated FGFR4:p-FRS3
  Activated FGFR4:p-FRS2 = complex of Activated FGFR4, phospho-Dmel\CG13398(1-508) {O4'-phospho-L-tyrosine at 436, O4'-phospho-L-tyrosine at 196, O4'-phospho-L-tyrosine at 306, O4'-phospho-L-tyrosine at 349, O4'-phospho-L-tyrosine at 392, O4'-phospho-L-tyrosine at 471}
  Activated FGFR4 = any of Activated FGFR4 homodimer, Activated FGFR4 bound to FGF19:BetaKlotho
  Activated FGFR4 homodimer = complex of 2 bnl(31-206), 2 Homologues of p-5Y-FGFR4, HS
  Homologues of p-5Y-FGFR4 = any of p-5Y-FGFR4 (htl), p-5Y-FGFR4 (btl)
  p-5Y-FGFR4 (htl): with O4'-phospho-L-tyrosine at 643, O4'-phospho-L-tyrosine at 642, O4'-phospho-L-tyrosine at 719, O4'-phospho-L-tyrosine at 754, O4'-phospho-L-tyrosine at 764
  p-5Y-FGFR4 (btl): with O4'-phospho-L-tyrosine at 643, O4'-phospho-L-tyrosine at 642, O4'-phospho-L-tyrosine at 719, O4'-phospho-L-tyrosine at 754, O4'-phospho-L-tyrosine at 764
  Activated FGFR4 bound to FGF19:BetaKlotho = complex of 2 KLB (CG9701), 2 Homologues of p-5Y-FGFR4, 2 bnl(25-216)
  Activated FGFR4:p-FRS3 = complex of phospho-Dmel\CG13398(2-492) {O4'-phospho-L-tyrosine at 192, O4'-phospho-L-tyrosine at 287, O4'-phospho-L-tyrosine at 322, O4'-phospho-L-tyrosine at 417, O4'-phospho-L-tyrosine at 455}, Activated FGFR4
  Activated FGFR4:pY-SHC1:GRB2:SOS1 = complex of GRB2-1:SOS1, Activated FGFR4:pY-SHC1
  Activated FGFR4:pY-SHC1 = complex of phospho-Shc(156-583) {O4'-phospho-L-tyrosine at 194, O4'-phospho-L-tyrosine at 195, O4'-phospho-L-tyrosine at 272}, Activated FGFR4
  Grb2:Sos:pFAK bound to NCAM1:pFyn = complex of pFAK:Grb2:Sos, NCAM1 complexed with pFyn-Y420
  pFAK:Grb2:Sos = complex of Ghost homologue of p-6Y-PTK2, drk(1-217), Sos
  NCAM1 complexed with pFyn-Y420 = complex of SPTA:SPTB, NCAM:pFyn-Y420, PTPRA (Lar)
  SPTA:SPTB = complex of Spectrin alpha chain, Spectrin beta chain
  Spectrin alpha chain = any of SPTA1 (alpha-Spec), SPTAN1 (alpha-Spec)
  Spectrin beta chain = any of beta-Spec(2-2137), kst
  NCAM:pFyn-Y420 = complex of Ghost homologue of p-Y420-FYN, NCAM1:NCAM1 trans-homotetramer
  NCAM1:NCAM1 trans-homotetramer = complex of 2 NCAM1 cis-homodimer
  NCAM1 cis-homodimer = complex of 2 Homologues of NCAM1
  Homologues of NCAM1 = any of DIP-delta(20-858), DIP-beta(20-858), NCAM1 (CG15312), Nrg(20-858), Lac(20-858), elff (CG33543)(20-858), DIP-lambda(20-858), DIP-kappa(20-858), DIP-gamma(20-858), DIP-zeta(20-858), DIP-theta(20-858), fipi(20-858), DIP-alpha(20-858)
  NRGs/EGFLs:p-ERBB4:p-ERBB2:GRB2:SOS1 = complex of GRB2-1:SOS1, Phosphorylated ERBB2:ERBB4 heterodimers
  Phosphorylated ERBB2:ERBB4 heterodimers = any of Phosphorylated ERBB2:ERBB4cyt1 heterodimers, Phosphorylated ERBB2:ERBB4cyt2 heterodimers
  Phosphorylated ERBB2:ERBB4cyt1 heterodimers = any of NRGs/EGFLs:p-ERBB4cyt1:p-6Y-ERBB2, NRGs/EGFLs:p-ERBB4cyt1:p-7Y-ERBB2
  NRGs/EGFLs:p-ERBB4cyt1:p-6Y-ERBB2 = complex of NRGs/EGF-like ligands:p-ERBB4cyt1, p-6Y-ERBB2 (Egfr)
  NRGs/EGF-like ligands:p-ERBB4cyt1 = complex of p-ERBB4cyt1, vn(20-241)
  p-ERBB4cyt1 = any of p-Y1056,Y1188,Y1242-ERBB4 JM-A CYT-1 isoform (Egfr), p-Y1046,Y1178,Y1232-ERBB4 JM-B CYT-1 isoform (Egfr)
  p-Y1056,Y1188,Y1242-ERBB4 JM-A CYT-1 isoform (Egfr): with O4'-phospho-L-tyrosine at 1056, O4'-phospho-L-tyrosine at 1188, O4'-phospho-L-tyrosine at 1242
  p-Y1046,Y1178,Y1232-ERBB4 JM-B CYT-1 isoform (Egfr): with O4'-phospho-L-tyrosine at 1046, O4'-phospho-L-tyrosine at 1178, O4'-phospho-L-tyrosine at 1232
  p-6Y-ERBB2 (Egfr): with O4'-phospho-L-tyrosine at 1023, O4'-phospho-L-tyrosine at 1139, O4'-phospho-L-tyrosine at 1196, O4'-phospho-L-tyrosine at 1221, O4'-phospho-L-tyrosine at 1222, O4'-phospho-L-tyrosine at 1248
  NRGs/EGFLs:p-ERBB4cyt1:p-7Y-ERBB2 = complex of NRGs/EGF-like ligands:p-ERBB4cyt1, p-7Y-ERBB2 (Egfr)
  p-7Y-ERBB2 (Egfr): with O4'-phospho-L-tyrosine at 1023, O4'-phospho-L-tyrosine at 1139, O4'-phospho-L-tyrosine at 1196, O4'-phospho-L-tyrosine at 1221, O4'-phospho-L-tyrosine at 1222, O4'-phospho-L-tyrosine at 1248, O4'-phospho-L-tyrosine at 877
  Phosphorylated ERBB2:ERBB4cyt2 heterodimers = any of NRGs/EGFLs:p-ERBB4cyt2:p-6Y-ERBB2, NRGs/EGFLs:p-ERBB4cyt2:p-7Y-ERBB2
  NRGs/EGFLs:p-ERBB4cyt2:p-6Y-ERBB2 = complex of NRGs/EGF-like ligands:p-ERBB4cyt2, p-6Y-ERBB2 (Egfr)
  NRGs/EGF-like ligands:p-ERBB4cyt2 = complex of p-Y1172,Y1226-ERBB4 JM-A CYT-2 isoform (Egfr), vn(20-241)
  p-Y1172,Y1226-ERBB4 JM-A CYT-2 isoform (Egfr): with O4'-phospho-L-tyrosine at 1172, O4'-phospho-L-tyrosine at 1226
  NRGs/EGFLs:p-ERBB4cyt2:p-7Y-ERBB2 = complex of p-7Y-ERBB2 (Egfr), NRGs/EGF-like ligands:p-ERBB4cyt2
  GRB2:SOS1:p-Y349,350-SHC1:Phosphorylated ERBB2 heterodimers = complex of GRB2-1:SOS1, p-Y349,350-SHC1:Phosphorylated ERBB2 heterodimers
  p-Y349,350-SHC1:Phosphorylated ERBB2 heterodimers = complex of p-ERBB2 heterodimers, phospho-Shc(1-583) {O4'-phospho-L-tyrosine at 349, O4'-phospho-L-tyrosine at 350}
  p-ERBB2 heterodimers = any of p-6Y-ERBB2 heterodimers, Autophosphorylated p-Y877-ERBB2 heterodimers
  p-6Y-ERBB2 heterodimers = any of EGF:p-6Y-EGFR:p-6Y,Y1112-ERBB2, NRG1/2:p-10Y-ERBB3:p-Y-ERBB2, NRGs/EGFLs:p-ERBB4:p-6Y-ERBB2
  EGF:p-6Y-EGFR:p-6Y,Y1112-ERBB2 = complex of p-6Y,Y1112-ERBB2 (Egfr), EGF:p-6Y-EGFR
  p-6Y,Y1112-ERBB2 (Egfr): with O4'-phospho-L-tyrosine at 1023, O4'-phospho-L-tyrosine at 1112, O4'-phospho-L-tyrosine at 1139, O4'-phospho-L-tyrosine at 1196, O4'-phospho-L-tyrosine at 1221, O4'-phospho-L-tyrosine at 1222, O4'-phospho-L-tyrosine at 1248
  EGF:p-6Y-EGFR = complex of cue(971-1023), p-6Y-EGFR (Egfr)
  p-6Y-EGFR (Egfr): with O4'-phospho-L-tyrosine at 1016, O4'-phospho-L-tyrosine at 1069, O4'-phospho-L-tyrosine at 1092, O4'-phospho-L-tyrosine at 1110, O4'-phospho-L-tyrosine at 1172, O4'-phospho-L-tyrosine at 1197
  NRG1/2:p-10Y-ERBB3:p-Y-ERBB2 = complex of p-Y-ERBB2 (Egfr), NRG1/2:p-10Y-ERBB3
  p-Y-ERBB2 (Egfr): with O4'-phospho-L-tyrosine
  NRG1/2:p-10Y-ERBB3 = complex of vn(112-404), p-10Y-ERBB3-1 (Egfr)
  p-10Y-ERBB3-1 (Egfr): with O4'-phospho-L-tyrosine at 1328, O4'-phospho-L-tyrosine at 1054, O4'-phospho-L-tyrosine at 1197, O4'-phospho-L-tyrosine at 1199, O4'-phospho-L-tyrosine at 1222, O4'-phospho-L-tyrosine at 1224, O4'-phospho-L-tyrosine at 1260, O4'-phospho-L-tyrosine at 1262, O4'-phospho-L-tyrosine at 1276, O4'-phospho-L-tyrosine at 1289
  NRGs/EGFLs:p-ERBB4:p-6Y-ERBB2 = any of NRGs/EGFLs:p-ERBB4cyt2:p-6Y-ERBB2, NRGs/EGFLs:p-ERBB4cyt1:p-6Y-ERBB2
  Autophosphorylated p-Y877-ERBB2 heterodimers = any of EGF:p-6Y-EGFR:p-7Y,Y1112-ERBB2, NRG1/2:p-10Y-ERBB3:p-Y,877-ERBB2, NRGs/EGFLs:p-ERBB4:p-7Y-ERBB2
  EGF:p-6Y-EGFR:p-7Y,Y1112-ERBB2 = complex of p-7Y,Y1112-ERBB2 (Egfr), EGF:p-6Y-EGFR
  p-7Y,Y1112-ERBB2 (Egfr): with O4'-phospho-L-tyrosine at 1023, O4'-phospho-L-tyrosine at 1112, O4'-phospho-L-tyrosine at 1139, O4'-phospho-L-tyrosine at 1196, O4'-phospho-L-tyrosine at 1221, O4'-phospho-L-tyrosine at 1222, O4'-phospho-L-tyrosine at 1248, O4'-phospho-L-tyrosine at 877
  NRG1/2:p-10Y-ERBB3:p-Y,877-ERBB2 = complex of p-Y,Y877-ERBB2 (Egfr), NRG1/2:p-10Y-ERBB3
  p-Y,Y877-ERBB2 (Egfr): with O4'-phospho-L-tyrosine, O4'-phospho-L-tyrosine at 877
  NRGs/EGFLs:p-ERBB4:p-7Y-ERBB2 = any of NRGs/EGFLs:p-ERBB4cyt1:p-7Y-ERBB2, NRGs/EGFLs:p-ERBB4cyt2:p-7Y-ERBB2
  GRB2:SOS1:p-Y349,350-SHC1:p-ERBB4 = complex of GRB2-1:SOS1, p-Y349,350-SHC1:p-ERBB4
  p-Y349,350-SHC1:p-ERBB4 = complex of p-ERBB4 homodimers, phospho-Shc(1-583) {O4'-phospho-L-tyrosine at 349, O4'-phospho-L-tyrosine at 350}
  p-ERBB4 homodimers = any of p-ERBB4jmAcyt2 homodimer, p-ERBB4cyt1 homodimers
  p-ERBB4jmAcyt2 homodimer = complex of 2 NRGs/EGF-like ligands:p-ERBB4cyt2
  p-ERBB4cyt1 homodimers = any of p-ERBB4jmAcyt1, p-ERBB4jmBcyt1
  p-ERBB4jmAcyt1 = complex of 2 NRGs/EGF-like ligands:P-ERBB4jmAcyt1
  NRGs/EGF-like ligands:P-ERBB4jmAcyt1 = complex of p-Y1056,Y1188,Y1242-ERBB4 JM-A CYT-1 isoform (Egfr), vn(20-241)
  p-ERBB4jmBcyt1 = complex of 2 NRGs/EGF-like ligands:P-ERBB4jmBcyt1
  NRGs/EGF-like ligands:P-ERBB4jmBcyt1 = complex of p-Y1046,Y1178,Y1232-ERBB4 JM-B CYT-1 isoform (Egfr), vn(20-241)
  EGF:p-EGFR:p-ERBB2:GRB2:SOS1 = complex of GRB2-1:SOS1, Phosphorylated ERBB2:EGFR heterodimers
  Phosphorylated ERBB2:EGFR heterodimers = any of EGF:p-6Y-EGFR:p-6Y,Y1112-ERBB2, EGF:p-6Y-EGFR:p-7Y,Y1112-ERBB2
  GRB2-1:SOS1:p-Y-IRS1,p-Y-IRS2 = complex of GRB2-1:SOS1, phospho-chico
  phospho-chico: with O4'-phospho-L-tyrosine
  GRB2-1:SOS1:p-Y427-SHC1 = complex of GRB2-1:SOS1, phospho-Shc(1-583) {O4'-phospho-L-tyrosine at 427}
  p-5Y-LAT:p-SHC1:GRB2:SOS1 = complex of p-SHC1:GRB2:SOS, Ghost homologue of p-5Y-LAT-2
  p-SHC1:GRB2:SOS = complex of phospho-Shc(111-583) {O4'-phospho-L-tyrosine at 239, O4'-phospho-L-tyrosine at 240, O4'-phospho-L-tyrosine at 317}, GRB2-1:SOS1
  EGF-like ligands:p-6Y-EGFR:GRB2:SOS1 = complex of GRB2-1:SOS1, EGF-like ligands:p-6Y EGFR dimer
  EGF-like ligands:p-6Y EGFR dimer = complex of 2 cue(971-1023), 2 p-6Y-EGFR (Egfr)
  EGF-like ligands:p-6Y-EGFR:p-Y349,350-SHC1:GRB2:SOS1 = complex of EGF-like ligands:p-6Y-EGFR:p-Y349,350-SHC1, GRB2-1:SOS1
  EGF-like ligands:p-6Y-EGFR:p-Y349,350-SHC1 = complex of EGF-like ligands:p-6Y EGFR dimer, phospho-Shc(1-583) {O4'-phospho-L-tyrosine at 349, O4'-phospho-L-tyrosine at 350}
  GRB2:SOS1:HB-EGF:p-6Y-EGFR = complex of GRB2-1:SOS1, HB-EGF:p-6Y-EGFR dimer
  HB-EGF:p-6Y-EGFR dimer = complex of 2 HB-EGF:p-6Y-EGFR
  HB-EGF:p-6Y-EGFR = complex of Ghost homologue of HBEGF(63-148), p-6Y-EGFR (Egfr)
  PDGF:Phospho-PDGF receptor dimer:Grb2:Sos1 = complex of GRB2-1:SOS1, PDGF:Phospho-PDGF receptor dimer
  PDGF:Phospho-PDGF receptor dimer = complex of Phospho- PDGF receptor dimer, Active PDGF dimers (AA, AB, BB)
  Phospho- PDGF receptor dimer = any of Phospho-alpha receptor homodimer, Phospho-alpha-Phospho-beta receptor heterodimer, Phospho-beta receptor homodimer
  Phospho-alpha receptor homodimer = complex of 2 p-11Y-PDGFRA (Pvr)
  p-11Y-PDGFRA (Pvr): with O4'-phospho-L-tyrosine at 1018, O4'-phospho-L-tyrosine at 572, O4'-phospho-L-tyrosine at 574, O4'-phospho-L-tyrosine at 720, O4'-phospho-L-tyrosine at 731, O4'-phospho-L-tyrosine at 742, O4'-phospho-L-tyrosine at 754, O4'-phospho-L-tyrosine at 762, O4'-phospho-L-tyrosine at 768, O4'-phospho-L-tyrosine at 988, O4'-phospho-L-tyrosine at 849
  Phospho-alpha-Phospho-beta receptor heterodimer = complex of p-11Y-PDGFRA (Pvr), p-12Y-PDGFRB (Pvr)
  p-12Y-PDGFRB (Pvr): with O4'-phospho-L-tyrosine at 1009, O4'-phospho-L-tyrosine at 1021, O4'-phospho-L-tyrosine at 579, O4'-phospho-L-tyrosine at 581, O4'-phospho-L-tyrosine at 716, O4'-phospho-L-tyrosine at 740, O4'-phospho-L-tyrosine at 751, O4'-phospho-L-tyrosine at 763, O4'-phospho-L-tyrosine at 771, O4'-phospho-L-tyrosine at 775, O4'-phospho-L-tyrosine at 778, O4'-phospho-L-tyrosine at 857
  Phospho-beta receptor homodimer = complex of 2 p-12Y-PDGFRB (Pvr)
  Active PDGF dimers (AA, AB, BB) = any of active PDGF-AA dimer, active PDGF-BB dimer, PDGF A/B heterodimer
  active PDGF-AA dimer = complex of 2 Pvf1(87-211)
  active PDGF-BB dimer = complex of 2 Pvf1(82-190)
  PDGF A/B heterodimer = complex of Pvf1(87-196), Pvf1(82-190)
  SOS-1 bound to Tie2:Grb2 = complex of Grb2 bound to Tie2, Sos
  Grb2 bound to Tie2 = complex of drk(1-217), ANGPT1:p-5Y,S119-TEK
  ANGPT1:p-5Y,S119-TEK = complex of p-5Y,S1119-TEK (Ret), Homologues of ANGPT1
  p-5Y,S1119-TEK (Ret): with O4'-phospho-L-tyrosine at 816, O4'-phospho-L-tyrosine at 992, O4'-phospho-L-tyrosine at 1102, O4'-phospho-L-tyrosine at 1108, O-phospho-L-serine at 1119, O4'-phospho-L-tyrosine at 1113
  Homologues of ANGPT1 = any of ANGPT1 (CG5550), ANGPT1 (CG8642), ANGPT1 (CG10359), ANGPT1 (CG31832), ANGPT1 (CG1889), ANGPT1 (CG7668), ANGPT1 (CG6788), ANGPT1 (CG1791)
  GRB2:SOS1:p-KIT complex = complex of GRB2-1:SOS1, p-7Y-KIT:sSCF dimer:p-7Y-KIT
  p-7Y-KIT:sSCF dimer:p-7Y-KIT = complex of sSCF dimer, 2 p-7Y-KIT (Pvr)
  sSCF dimer = complex of 2 Ghost homologue of KITLG-1(26-190)
  p-7Y-KIT (Pvr): with O4'-phospho-L-tyrosine at 568, O4'-phospho-L-tyrosine at 570, O4'-phospho-L-tyrosine at 703, O4'-phospho-L-tyrosine at 721, O4'-phospho-L-tyrosine at 730, O4'-phospho-L-tyrosine at 823, O4'-phospho-L-tyrosine at 936
  GRB2-1:SOS1:p-Y-SHC = complex of GRB2-1:SOS1, phospho-Shc(1-583) {O4'-phospho-L-tyrosine}
  Homologues of RASGEF1A = any of Dmel\CG4853, Dmel\CG7369, Dmel\CG34393
  2x p-5Y-RET:GDNF:GFRA complexes:p-Y349,Y350,Y427-SHC1:GRB2-1:SOS1 = complex of GRB2-1:SOS1, 2x p-5Y-RET:GDNF:GFRA complexes:p-Y349,Y350,Y427-SHC1
  2x p-5Y-RET:GDNF:GFRA complexes:p-Y349,Y350,Y427-SHC1 = complex of phospho-Shc(1-583) {O4'-phospho-L-tyrosine at 427, O4'-phospho-L-tyrosine at 349, O4'-phospho-L-tyrosine at 350}, 2x p-5Y-RET:GDNF:GFRA complexes
  2x p-5Y-RET:GDNF:GFRA complexes = complex of 2 Ghost homologue of p-5Y-RET:GFRA:GDNF complexes
  2x p-5Y-RET:GDNF:GFRA complexes:GRB2-1:SOS1 = complex of GRB2-1:SOS1, 2x p-5Y-RET:GDNF:GFRA complexes
  Active FLT3:GRB2:SOS1 = complex of Active FLT3: GRB2, Sos
  Active FLT3: GRB2 = complex of Active FLT3, drk(1-217)
  Active FLT3 = complex of 2 phospho-Autophosphorylated FLT3 (Pvr), FLT3LG dimer
  phospho-Autophosphorylated FLT3 (Pvr): with O4'-phospho-L-tyrosine at 589, O4'-phospho-L-tyrosine at 591, O4'-phospho-L-tyrosine at 599, O4'-phospho-L-tyrosine at 768, O4'-phospho-L-tyrosine at 955, O4'-phospho-L-tyrosine at 969
  FLT3LG dimer = complex of 2 Ghost homologue of FLT3LG
Evidence (PubMed): 21102635, 23303910, 21372320, 24937142
Follows, from another pathway: 2x p-5Y-RET:GDNF:GFRA complexes:p-Y349,Y350,Y427-SHC1 binds GRB2-1:SOS1 (in RET signaling); Interaction of SOS-1 to Tie2 bound Grb2 (in Tie2 Signaling); GRB2:SOS1 complex binds to EGF:EGFR complex (in GRB2 events in EGFR signaling); GRB2:SOS1 binds to phosphorylated SHC1 in complex with EGFR (in SHC1 events in EGFR signaling); Activated FGFR1:p-FRS binds GRB2:SOS1 (in FRS-mediated FGFR1 signaling); Activated FGFR1:p-SHC1 binds GRB2:SOS1 (in SHC-mediated cascade:FGFR1); Activated FGFR2:pFRS binds GRB2:SOS1 (in FRS-mediated FGFR2 signaling); Activated FGFR2:p-SHC1 binds GRB2:SOS1 (in SHC-mediated cascade:FGFR2); Activated FGFR3:pFRS binds GRB2:SOS1 (in FRS-mediated FGFR3 signaling); Activated FGFR3:p-SHC1 binds GRB2:SOS1 (in SHC-mediated cascade:FGFR3); Activated FGFR4:p-FRS binds GRB2:SOS1 (in FRS-mediated FGFR4 signaling); Activated FGFR4:p-SHC1 binds GRB2:SOS1 (in SHC-mediated cascade:FGFR4); GRB2-1:SOS1 binds p-Y427-SHC1 (in Insulin receptor signalling cascade); GRB2-1:SOS1 binds p-IRS1,p-IRS2 (in SOS-mediated signalling); GRB2:SOS1 complex binds to the active receptor (in Downstream signal transduction); GRB2:SOS1 complex binds phosphorylated ERBB4:ERBB2 heterodimers (in GRB2 events in ERBB2 signaling); RAS guanyl-nucleotide exchange mediated by SOS1 in complex with GRB2 and p-Y349,350-SHC1:p-ERBB4 (in SHC1 events in ERBB4 signaling)
Leads to: step 4, step 5
Leads on, in another pathway, to: "Activator" RAF:YWHAB dimer binds RAS:GTP (in RAF activation)

Step 4. RAS:GTP binds RAL GDS proteins
Equation: S-Farn-Me-2xPalmS HRAS:GTP [plasma membrane] + Rgl [cytosol] => S-Farn-Me_2xPalmS HRAS:GTP:RAL GDS proteins [plasma membrane]
Where:
  S-Farn-Me-2xPalmS HRAS:GTP = complex of S-Farn-Me-2xPalmS HRAS (Ras85D), GTP
  S-Farn-Me_2xPalmS HRAS:GTP:RAL GDS proteins = complex of S-Farn-Me-2xPalmS HRAS:GTP, Rgl
Evidence (PubMed): 25219551, 8939933, 10869344, 20478380, 8710374, 7972015, 7935463, 7809086, 11313946

Step 5. RAS:GTP binds PI3K
Equation: PI3K [cytosol] + p21 RAS:GTP [plasma membrane] => p21 RAS:GTP:PI3K [plasma membrane]
Where:
  PI3K = complex of Pi3K92E(1-1070), Pi3K21B(1-724)
  p21 RAS:GTP:PI3K = complex of PI3K, p21 RAS:GTP
Evidence (PubMed): 1716764, 21779505, 31135801, 8052307, 12094235, 26085527, 12121613, 21779497, 8665852, 24897931, 11136978, 17998941

Step 6. p-T,Y MAPKs dimerize
Equation: 2 p-T,Y MAPKs => p-ERK dimer
Takes place in: cytosol
Where:
  p-T,Y MAPKs = any of p-T202,Y204-MAPK3 (rl), p-T185,Y187-MAPK1 (rl)
  p-T202,Y204-MAPK3 (rl): with O-phospho-L-threonine at 202, O4'-phospho-L-tyrosine at 204
  p-T185,Y187-MAPK1 (rl): with O-phospho-L-threonine at 185, O4'-phospho-L-tyrosine at 187
  p-ERK dimer = any of p-T202, Y204 MAPK3 dimer, p-T185,Y187 MAPK1 dimer
  p-T202, Y204 MAPK3 dimer = complex of 2 p-T202,Y204-MAPK3 (rl)
  p-T185,Y187 MAPK1 dimer = complex of 2 p-T185,Y187-MAPK1 (rl)
Evidence (PubMed): 22569528, 18775330, 8394845, 9604935, 15546878, 19920141, 19279408, 1545823
Follows, from another pathway: Dissociation of phosphorylated MAP2Ks and MAPKs (in Frs2-mediated activation); Dissociation of RAS:RAF complex (in MAP2K and MAPK activation); Dissociation of p-T,Y-MAPK3:MAP2K1 (in MAPK3 (ERK1) activation); Dissociation of p-T,Y-MAPK1:p-S,T-MAP2K2 (in MAPK1 (ERK2) activation)
Leads to: step 7
Leads on, in another pathway, to: Activated ERK1/2 threonine-phosphorylates FGFR4-associated FRS2 (in Negative regulation of FGFR4 signaling); Activated ERK1/2 threonine-phosphorylates FGFR1-associated FRS2 (in Negative regulation of FGFR1 signaling); Activated ERK1/2 threonine-phosphorylates FGFR2-associated FRS2 (in Negative regulation of FGFR2 signaling); p-T,Y MAPK dimers translocate to nucleus (in Frs2-mediated activation); Activated ERK1/2 threonine-phosphorylates FGFR3-associated FRS2 (in Negative regulation of FGFR3 signaling); PTPN7 binds p-T,Y-MAPK (in Negative regulation of MAPK pathway); Cytosolic DUSPs dephosphorylate MAPKs (in Negative regulation of MAPK pathway); MAPKs phosphorylate ETS1 and ETS2 (in Oncogene Induced Senescence)

Step 7. Phosphorylated MAPKs translocate into the nucleus
Equation: p-T,Y MAPK monomers and dimers [cytosol] => p-T,Y MAPK monomers and dimers [nucleoplasm]
Where:
  p-T,Y MAPK monomers and dimers = any of p-ERK dimer, p-T,Y MAPKs
Evidence (PubMed): 22569528, 8394845, 18775330, 10508167, 9604935, 15546878, 19279408, 19920141, 11546808, 12032311, 1545823, 9927426
Leads on, in another pathway, to: MAPK3 (ERK1) and MAPK1 (ERK2) phosphorylate CEBPB (in Senescence-Associated Secretory Phenotype (SASP)); ERK1/2 phosphorylates MSK1 (in ERK/MAPK targets); c-FOS activation by phospho ERK1/2 (in Oxidative Stress Induced Senescence); ERK1/2/5 activate RSK1/2/3 (in Senescence-Associated Secretory Phenotype (SASP)); Phosphorylated MAPKs phosphorylate ATF-2 (in Activation of the AP-1 family of transcription factors)

Participating genes (sub-pathways included) (150): 14-3-3zeta, A0A4D6K2Q0, Apt1, Arl2, Arr1, Arr2, CG10298, CG10359, CG13398, CG15312, CG1791, CG17919, CG1889, CG30060, CG31832, CG31960, CG32683, CG33543, CG34393, CG4853, CG4935, CG5447, CG5550, CG5555, CG6180, CG6788, CG7054, CG7369, CG7530, CG7668, CG8642, CG9701, CaMKII, DIP-alpha, DIP-beta, DIP-delta, DIP-gamma, DIP-kappa, DIP-lambda, DIP-theta, DIP-zeta, Dsor1, Egfr, Fnta, Fntb, Icmt, KP78a, KP78b, Lac, Lamtor2, Lamtor3, Lar, Mkp3, Nf1, Nrg, PDZ-GEF, PTP-ER, Pebp1, Phb1, Pi3K21B, Pi3K92E, Pkcdelta, Pp2A-29B, PpD3, PrBP, Prosalpha1, Prosalpha2, Prosalpha3, Prosalpha4, Prosalpha4T1, Prosalpha4T2, Prosalpha5, Prosalpha6, Prosalpha7, Prosbeta1, Prosbeta2, Prosbeta3, Prosbeta4, Prosbeta5, Prosbeta7, Ptpmeg, Pvf1, Pvr, Raf, Ras85D, RasGAP1, Ret, Rgl, RpL40, RpS27A, Rpn1, Rpn11, Rpn12, Rpn13, Rpn2, Rpn3, Rpn5, Rpn6, Rpn7, Rpn8, Rpn9, Rpt1, Rpt2, Rpt3, Rpt4, Rpt5, Rpt6, Shc, Sos, Spred, Sras, TpnC25D, TpnC4, TpnC41C, TpnC47D, TpnC73F, Ubi-p5E, Ubi-p63E, a5, alpha-Spec, app, azot, beta-Spec, bnl, btl, chico, cnk, cue, drk, fipi, for, hop, htl, krz, ksr, kst, mts, p38a, p38b, p38c, par-1, puc, raskol, rl, scny, slpr, vap, vn, wdb, wrd